Organism: Shimazuella alba. Proteins placed by automatic annotation (unreviewed entries).

Sub-pathway: ppGpp from GTP
Step 1 of 2: GTP diphosphokinase (EC 2.7.6.5). Genes: GSM42_11695 (A0A6I4W243)
  GTP + ATP = guanosine 3'-diphosphate 5'-triphosphate + AMP [RHEA:22088]

Pathway: ppGpp biosynthesis (purine metabolism) in Shimazuella alba.
